MapMan bin: Carbohydrate metabolism > sucrose metabolism > biosynthesis > cytosolic phosphoglucose isomerase
Species: Arabidopsis thaliana
Database: MapMan bin assignment (PLAZA 5.0)
Identifier: 3.1.2.4
Parent bin: Carbohydrate metabolism > sucrose metabolism > biosynthesis

Genes assigned to this bin (1):
- AT5G42740 (Sugar isomerase (SIS) family protein)
